A KEGG organism pathway
Organism: Borrelia anserina (Prokaryotes > Bacteria > Spirochaetota > Borrelia)
Derived from the reference map by orthology, which does not show that the pathway is active here.

Genes:
N187_00450: V/A-type H+/Na+-transporting ATPase subunit A [K02117; EC 7.1.2.2, 7.2.2.1]
N187_00445: V/A-type H+/Na+-transporting ATPase subunit B [K02118]
N187_00440: V/A-type H+/Na+-transporting ATPase subunit D [K02120]
N187_00460: V/A-type H+/Na+-transporting ATPase subunit E [K02121]
N187_00435: V/A-type H+/Na+-transporting ATPase subunit I [K02123]
N187_00430: V/A-type H+/Na+-transporting ATPase subunit K [K02124]

Name of this pathway: Oxidative phosphorylation - Borrelia anserina
KEGG pathway bane00190
Class: Metabolism > Energy metabolism
